EMBL GEMs Sanguibacter suarezii NBRC 16159: Xylan Metabolism
Organism: Sanguibacter suarezii NBRC 16159
6 reactions and 4 genes.
The model file names no subsystems; reactions are grouped by the subsystem or pathway that their identifiers have in BiGG, VMH, KEGG or MetaCyc, so a group may be only a fragment of its pathway.

1. Alpha-glucuronidase, de-branching xylan
   H2O + Xylan (4 backbone units, 1 glcur side chain) <=> D-Glucuronate + Xylotetraose  (cytosol)
   Genes: WP_083942316.1

2. Exo-xylosidase
   3 H2O + Xylotetraose <=> 4 D-Xylose  (cytosol)
   Genes: WP_083941605.1 or WP_083941761.1

3. Exo-xylosidase
   2 H2O + Xylotriose <=> 3 D-Xylose  (cytosol)
   Genes: WP_083941605.1 or WP_083941761.1

4. Exo-xylosidase
   H2O + Xylobiose <=> 2 D-Xylose  (cytosol)
   Genes: WP_083941605.1 or WP_083941761.1

5. Xylanase (endo-acting) (extracellular)
   H2O + Xylan (12 backbone units, 3 glcur side chain) => Xylan (4 backbone units, 1 glcur side chain) + Xylan (8 backbone units, 2 glcur side chain)  (extracellular space)
   Genes: WP_083942268.1

6. Xylanase (endo-acting) (extracellular)
   H2O + Xylan (8 backbone units, 2 glcur side chain) => 2 Xylan (4 backbone units, 1 glcur side chain)  (extracellular space)
   Genes: WP_083942268.1

Genes: WP_083942316.1, WP_083942268.1, WP_083941605.1, WP_083941761.1